Rhodococcus sp. M8-20
=====================

Carbohydrate-active enzymes of this genome, by CAZy family (locus or protein name [GenBank protein]).
Taxonomy ID: 3058375
Lineage: cellular organisms; Bacteria; Bacillati; Actinomycetota; Actinomycetes; Mycobacteriales; Nocardiaceae; Rhodococcus; unclassified Rhodococcus (in: high G+C Gram-positive bacteria)
Glycoside Hydrolases (GH) in 43 proteins; GlycosylTransferases (GT) in 51 proteins; Carbohydrate Esterases (CE) in 6 proteins; Carbohydrate-Binding Modules (CBM) in 5 proteins

GH1
  QWW32_04735 [WVN65788.1]
GH3
  QWW32_12590 [WVN67222.1]
  QWW32_19200 [WVN63324.1]
GH13
  QWW32_00510 [WVN65047.1]
  QWW32_04870 (TreY) [WVN65814.1]
  QWW32_00070 [WVN64975.1]
  QWW32_03580 [WVN65593.1]
  QWW32_23490 (TreS) [WVN67707.1]
GH15
  QWW32_11570 [WVN67030.1]
  QWW32_21080 (OtsB) [WVN63660.1]
  QWW32_05710 [WVN65966.1]
  QWW32_16060 [WVN62758.1]
  QWW32_05920 [WVN66004.1]
GH23
  QWW32_10440 [WVN66821.1]
  QWW32_28625 [WVN67837.1]
GH26
  QWW32_02455 [WVN67474.1]
GH43
  QWW32_20505 [WVN63560.1]
GH57
  QWW32_06270 [WVN66066.1]
GH63
  QWW32_17055 [WVN62944.1]
GH65
  QWW32_00390 (OtsB) [WVN65028.1]
  QWW32_20290 [WVN63523.1]
  QWW32_21150 (OtsB) [WVN63673.1]
GH76
  QWW32_10340 [WVN66804.1]
GH77
  QWW32_27695 (MalQ) [WVN64875.1]
GH140
  QWW32_21185 [WVN67683.1]
GH178
  QWW32_22925 [WVN63999.1]
GH183
  QWW32_15015 [WVN62556.1]
  QWW32_17250 [WVN62983.1]
  QWW32_20075 [WVN63483.1]
  QWW32_12520 [WVN67210.1]
GHnc
  QWW32_24790 [WVN64338.1]
  QWW32_26410 [WVN64634.1]
  QWW32_26175 [WVN64593.1]
  QWW32_19475 [WVN63371.1]
  QWW32_24785 [WVN64337.1]
  QWW32_11145 [WVN66955.1]
  QWW32_25620 [WVN64493.1]
  QWW32_25205 [WVN64411.1]
  QWW32_23690 [WVN64143.1]
GT1
  QWW32_01675 [WVN65259.1]
GT2
  QWW32_25005 [WVN64374.1]
  QWW32_18980 [WVN63288.1]
  QWW32_07050 [WVN66206.1]
  QWW32_03615 [WVN65599.1]
  QWW32_23565 [WVN64118.1]
  QWW32_18995 [WVN63291.1]
  QWW32_18960 [WVN67660.1]
  QWW32_05170 [WVN65868.1]
  QWW32_18815 [WVN63263.1]
  QWW32_02445 [WVN65398.1]
  QWW32_25040 [WVN64380.1]
  QWW32_25095 [WVN64391.1]
  QWW32_11090 [WVN66945.1]
  QWW32_08235 (MftF) [WVN66422.1]
GT4
  QWW32_08840 [WVN66532.1]
  QWW32_06275 [WVN66067.1]
  QWW32_02215 [WVN65354.1]
  QWW32_22175 [WVN63862.1]
  QWW32_11015 (fragment) [WVN66930.1]
  QWW32_25020 [WVN64377.1]
  QWW32_26370 (GlgA) [WVN64627.1]
  QWW32_25080 [WVN64388.1]
  QWW32_22915 [WVN63997.1]
  QWW32_09220 (MshA) [WVN66601.1]
  QWW32_18775 [WVN63255.1]
  QWW32_05250 [WVN65881.1]
  QWW32_12635 [WVN67228.1]
  QWW32_13295 [WVN67347.1]
GT20
  QWW32_21670 [WVN67687.1]
  QWW32_04565 [WVN65759.1]
GT26+GT2
  QWW32_25035 [WVN64379.1]
GT28
  QWW32_05090 (MurG) [WVN65852.1]
GT35
  QWW32_00075 (GlgP) [WVN64976.1]
GT39
  QWW32_24705 [WVN67725.1]
GT51
  QWW32_16665 [WVN67639.1]
  QWW32_20555 [WVN67673.1]
  QWW32_16730 [WVN62882.1]
  QWW32_12105 [WVN67130.1]
GT53
  QWW32_18890 [WVN63273.1]
  QWW32_18885 [WVN63272.1]
GT81
  QWW32_26345 [WVN64622.1]
GT83
  QWW32_18985 [WVN63289.1]
GT85
  QWW32_18915 [WVN67659.1]
GT87
  QWW32_15030 [WVN62559.1]
  QWW32_26195 [WVN64596.1]
GT89
  QWW32_18830 (ZomB) [WVN67656.1]
GT119
  QWW32_05095 (FtsW) [WVN65853.1]
  QWW32_17620 [WVN63046.1]
GTnc
  QWW32_25115 [WVN64394.1]
CE1
  QWW32_23385 [WVN64085.1]
  QWW32_18840 [WVN63265.1]
  QWW32_18835 [WVN63264.1]
CE4
  QWW32_19540 [WVN63384.1]
CE14
  QWW32_25635 (McA) [WVN64496.1]
  QWW32_26225 (MshB) [WVN64601.1]
CBM48+GH13
  QWW32_06330 (GlgX) [WVN66077.1]
  QWW32_04865 (GlgX) [WVN65813.1]
  QWW32_00065 (GlgB) [WVN64974.1]
  QWW32_04960 (TreZ) [WVN65832.1]
CBM50
  QWW32_10485 [WVN66830.1]